Organism: Catalinimonas niigatensis NBRC 109829, genome GCF_030506285.1 (Bacteroidota); 12 of 16 orthologous groups of one pathway present.

- GltA, Citrate synthase (COG0372; EC 2.3.3.16): PZB72_RS06755 (WP_302254889.1, 425 aa)
  oxaloacetate + acetyl-CoA + H2O = citrate + CoA + H(+)
- AcnA, Aconitase A (COG1048; EC 4.2.1.3): PZB72_RS04835 (WP_302254336.1, 756 aa), PZB72_RS17895 (WP_302249489.1, 657 aa)
  citrate = D-threo-isocitrate
- Icd, Isocitrate dehydrogenase (COG0538; EC 1.1.1.42): PZB72_RS11825 (WP_302256302.1, 406 aa)
  D-threo-isocitrate + NADP(+) = 2-oxoglutarate + CO2 + NADPH
- LeuB, Isocitrate dehydrogenase (COG0473; EC 1.1.1.42): PZB72_RS01795 (WP_302253640.1, 360 aa), PZB72_RS07115 (WP_302254987.1, 478 aa), PZB72_RS22320 (WP_302250847.1, 483 aa)
  D-threo-isocitrate + NADP(+) = 2-oxoglutarate + CO2 + NADPH
- SucA, 2-oxoglutarate dehydrogenase complex, dehydrogenase (E1) component (COG0567; EC 1.2.4.2): PZB72_RS15470 (WP_302248981.1, 914 aa)
  N(6)-[(R)-lipoyl]-L-lysyl-[protein] + 2-oxoglutarate + H(+) = N(6)-[(R)-S(8)-succinyldihydrolipoyl]-L-lysyl-[protein] + CO2
- SucD, Succinyl-CoA synthetase, alpha subunit (COG0074; EC 6.2.1.5): PZB72_RS16605 (WP_302249217.1, 291 aa)
  succinate + ATP + CoA = succinyl-CoA + ADP + phosphate
- SucC, Succinyl-CoA synthetase, beta subunit (COG0045; EC 6.2.1.5): PZB72_RS26580 (WP_302252282.1, 404 aa)
  succinate + ATP + CoA = succinyl-CoA + ADP + phosphate
- SdhA, Succinate dehydrogenase, flavoprotein subunit (COG1053; EC 1.3.5.1): PZB72_RS01890 (WP_302253657.1, 637 aa)
  a quinone + succinate = fumarate + a quinol
- SdhB/FrdB, Succinate dehydrogenase, Fe-S protein subunit (COG0479; EC 1.3.5.1): PZB72_RS01885 (WP_302253656.1, 253 aa)
  a quinone + succinate = fumarate + a quinol
- FumC, Fumarase hydratase, class II (COG0114; EC 4.2.1.2): PZB72_RS13395 (WP_302256603.1, 466 aa)
  (S)-malate = fumarate + H2O
- Mdh, Malate dehydrogenase (COG0039; EC 1.1.1.37): PZB72_RS08750 (WP_302255470.1, 309 aa)
  (S)-malate + NAD(+) = oxaloacetate + NADH + H(+)
- AllD, Malate dehydrogenase (COG2055; EC 1.1.1.37): PZB72_RS08715 (WP_302255462.1, 368 aa), PZB72_RS08820 (WP_302255484.1, 359 aa)
  (S)-malate + NAD(+) = oxaloacetate + NADH + H(+)
Not found in this genome: AcnB (COG1049), IcdM (COG2838), TtdA (COG1951), FumA (COG1838)

Pathway or system: TCA cycle.
